# RNA biosynthesis > RNA polymerase II-dependent transcription > RNA polymerase-II phosphorylation/dephosphorylation > group-I phosphatase

Organism: Solanum tuberosum
Source: MapMan bin assignment (PLAZA 5.0)

Genes assigned to this bin (1):
- PGSC0003DMG400022380

Identifier: 15.3.2.2
Parent bin: RNA biosynthesis > RNA polymerase II-dependent transcription > RNA polymerase-II phosphorylation/dephosphorylation
